# Base excision repair - Lonsdalea populi
KEGG pathway lpop03410
Organism: Lonsdalea populi (Prokaryotes > Bacteria > Enterobacteria > Lonsdalea)
Projected from a reference pathway through KEGG orthologs, so not all of it need apply to this organism.
Class: Genetic Information Processing > Replication and repair

Base excision repair (BER) is the predominant DNA damage repair pathway for the processing of small base lesions, derived from oxidation and alkylation damages. BER is normally defined as DNA repair initiated by lesion-specific DNA glycosylases and completed by either of the two sub-pathways: short-patch BER where only one nucleotide is replaced and long-patch BER where 2-13 nucleotides are replaced. Each sub-pathway of BER relies on the formation of protein complexes that assemble at the site of the DNA lesion and facilitate repair in a coordinated fashion. This process of complex formation appears to provide an increase in specificity and efficiency to the BER pathway, thereby facilitating the maintenance of genome integrity by preventing the accumulation of highly toxic repair intermediates.

Genes:
nth (I6N93_07670): endonuclease III [K10773; EC 3.2.2.-, 4.2.99.18]
ung (I6N93_12075): uracil-DNA glycosylase [K03648; EC 3.2.2.27]
mutY (I6N93_04175): A/G-specific adenine glycosylase [K03575; EC 3.2.2.31]
mutM (I6N93_00520): bifunctional DNA-formamidopyrimidine glycosylase/DNA-(apurinic or apyrimidinic site) lyase [K10563; EC 3.2.2.23, 4.2.99.18]
nei (I6N93_05510): endonuclease VIII [K05522; EC 3.2.2.-, 4.2.99.18]
I6N93_00210: DNA-3-methyladenine glycosylase I [K01246; EC 3.2.2.20]
mug (I6N93_14140): G/U mismatch-specific DNA glycosylase [K03649; EC 3.2.2.28]
xthA (I6N93_08230): exodeoxyribonuclease III [K01142; EC 3.1.11.2]
nfo (I6N93_09490): deoxyribonuclease IV [K01151; EC 3.1.21.2]
polA (I6N93_16700): DNA polymerase I [K02335; EC 2.7.7.7]
recJ (I6N93_13725): single-stranded-DNA-specific exonuclease RecJ [K07462; EC 3.1.-.-]
ligA (I6N93_02975): NAD-dependent DNA ligase LigA [K01972; EC 6.5.1.2]
ligB (I6N93_16605): NAD-dependent DNA ligase LigB [K01972; EC 6.5.1.2]
